Protein pupylation in Blastococcus colisei

Class: Protein modification. Proteins placed by automatic annotation (unreviewed entries).

Other members. Genes: pafA (FHU33_2410, A0A543PFZ4)
